One subsystem of Path2Models BMID000000142256, a genome-scale metabolic model of Halovivax ruber (strain DSM 18193 / JCM 13892 / XH-70): 6 reactions and 9 genes.
The model assigns no subsystems; reactions are grouped by the KEGG pathway of their KEGG reaction, so a group may be only a fragment of its pathway. Arrows are two-way because the pipeline did not curate directions.

- CoA + 3-oxohexanoyl-CoA <-> acetyl-CoA(4-) + butanoyl-CoA in the intracellular. butanoyl-CoA:acetyl-CoA C-butanoyltransferase (EC 2.3.1.155, 2.3.1.16, 2.3.1.9), encoded by HALRU_RS01045 or HALRU_RS05300 or HALRU_RS07590. KEGG R01177.
- CoA + acetoacetyl-CoA(4-) <-> 2 acetyl-CoA(4-) in the intracellular. Acetyl-CoA:acetyl-CoA C-acetyltransferase (EC 2.3.1.16, 2.3.1.9), encoded by HALRU_RS01045 or HALRU_RS05300 or HALRU_RS07590. KEGG R00238.
- H(+) + CO(2) + crotonoyl-CoA(4-) + FADH2 <-> 2 H(+) + glutaryl-CoA(5-) + FAD in the intracellular. Glutaryl-CoA:(acceptor) 2,3-oxidoreductase (decarboxylating) (EC 1.3.8.6, 1.3.99.7), encoded by HALRU_RS12290. KEGG R02487.
- diphosphate(3-) + AMP + palmitoyl-CoA <-> palmitate + CoA + ATP in the intracellular. Palmitate:CoA ligase (AMP-forming) (EC 6.2.1.12, 6.2.1.3), encoded by HALRU_RS14945. KEGG R01280.
- H(+) + NADH(2-) + acetoacetyl-CoA(4-) <-> (S)-3-hydroxybutanoyl-CoA(4-) + NAD(+) in the intracellular. (S)-3-Hydroxybutanoyl-CoA:NAD+ oxidoreductase (EC 1.1.1.157, 1.1.1.211, 1.1.1.35), encoded by HALRU_RS06015 or HALRU_RS08270 or HALRU_RS06450. KEGG R01975.
- H2O + crotonoyl-CoA(4-) <-> (S)-3-hydroxybutanoyl-CoA(4-) in the intracellular. (S)-3-Hydroxybutanoyl-CoA hydro-lyase (EC 4.2.1.-, 4.2.1.116, 4.2.1.17, 4.2.1.55), encoded by HALRU_RS06450 or HALRU_RS08265. KEGG R03026.

Genes: HALRU_RS01045, HALRU_RS05300, HALRU_RS07590, HALRU_RS12290, HALRU_RS14945, HALRU_RS06015, HALRU_RS08270, HALRU_RS06450, HALRU_RS08265

Subsystem: Fatty acid degradation